Organism: Diaphorobacter ruginosibacter. Proteins placed by automatic annotation (unreviewed entries).

Member: dTDP-4-dehydrorhamnose 3,5-epimerase (EC 5.1.3.13). Genes: rfbC (H9K76_02785, A0A7G9RQF2)
  dTDP-4-dehydro-6-deoxy-alpha-D-glucose = dTDP-4-dehydro-beta-L-rhamnose [RHEA:16969]
Member: dTDP-4-dehydrorhamnose reductase (EC 1.1.1.133). Genes: rfbD (H9K76_02775, A0A7G9RQF0)
  dTDP-beta-L-rhamnose + NADP(+) = dTDP-4-dehydro-beta-L-rhamnose + NADPH + H(+) [RHEA:21796]

Pathway: dTDP-L-rhamnose biosynthesis (carbohydrate biosynthesis) in Diaphorobacter ruginosibacter.
